Vesicle trafficking > post-Golgi trafficking > vesicle tethering > RAB-GTPase activities > F-class RAB GTPase
Oryza sativa ssp. indica, MapMan bin assignment (PLAZA 5.0)

Identifier: 22.3.4.1.6
Parent bin: Vesicle trafficking > post-Golgi trafficking > vesicle tethering > RAB-GTPase activities

Genes assigned to this bin (5):
- OsR498G0305242200.01
- OsR498G0306746900.01
- OsR498G0613210100.01
- OsR498G1018797700.01
- OsR498G1222155700.01
